A KEGG organism pathway
Organism: Tritonibacter scottomollicae (Prokaryotes > Bacteria > Alphaproteobacteria > Tritonibacter)
Derived from the reference map by orthology, which does not show that the pathway is active here.

[Reaction sequence 1]
1. Acetyl-CoA => Acetoacetyl-CoA. 2 Acetyl-CoA <=> CoA + Acetoacetyl-CoA (R00238, EC 2.3.1.9). Catalysed by acetyl-CoA C-acetyltransferase: R1T40_07450, R1T40_12865, R1T40_15315, R1T40_16775, R1T40_17120.
2. Acetoacetyl-CoA => (R)-3-Hydroxybutanoyl-CoA. (R)-3-Hydroxybutanoyl-CoA + NADP+ <=> Acetoacetyl-CoA + NADPH + H+ (R01977, EC 1.1.1.36). Catalysed by acetoacetyl-CoA reductase: phbB (R1T40_12870).
3. (R)-3-Hydroxybutanoyl-CoA => Crotonoyl-CoA. (R)-3-Hydroxybutanoyl-CoA <=> Crotonoyl-CoA + H2O (R03027, EC 4.2.1.55). Catalysed by 3-hydroxybutyryl-CoA dehydratase: R1T40_09480.
4. Crotonoyl-CoA => (2S)-Ethylmalonyl-CoA. (2S)-Ethylmalonyl-CoA + NADP+ <=> Crotonoyl-CoA + CO2 + NADPH + H+ (R09291, EC 1.3.1.85). Catalysed by crotonyl-CoA carboxylase/reductase: ccrA (R1T40_12645).
5. (2S)-Ethylmalonyl-CoA <=> (2R)-Ethylmalonyl-CoA (R09979, EC 5.1.99.1). Catalysed by methylmalonyl-CoA/ethylmalonyl-CoA epimerase: mce (R1T40_09265).
6. (2R)-Ethylmalonyl-CoA <=> (2S)-Methylsuccinyl-CoA (R09292, EC 5.4.99.63). Catalysed by ethylmalonyl-CoA mutase: R1T40_12655.
7. (2S)-Methylsuccinyl-CoA => 2-Methylfumaryl-CoA. (2S)-Methylsuccinyl-CoA + Electron-transferring flavoprotein <=> 2-Methylfumaryl-CoA + Reduced electron-transferring flavoprotein (R09293, EC 1.3.8.12). Catalysed by (2S)-methylsuccinyl-CoA dehydrogenase: R1T40_19110.
8. 2-Methylfumaryl-CoA => L-erythro-3-Methylmalyl-CoA. L-erythro-3-Methylmalyl-CoA <=> 2-Methylfumaryl-CoA + H2O (R05076, EC 4.2.1.148). Catalysed by 2-methylfumaryl-CoA hydratase: R1T40_12720.
9. L-erythro-3-Methylmalyl-CoA => Propanoyl-CoA + Glyoxylate. Propanoyl-CoA + Glyoxylate <=> L-erythro-3-Methylmalyl-CoA (R00934, EC 4.1.3.24). Catalysed by malyl-CoA/(S)-citramalyl-CoA lyase: R1T40_18500.
10. Glyoxylate <=> L-Malyl-CoA. L-Malyl-CoA <=> Acetyl-CoA + Glyoxylate (R00473, EC 4.1.3.24). Catalysed by malyl-CoA/(S)-citramalyl-CoA lyase: R1T40_18500.
11. L-Malyl-CoA => (S)-Malate. L-Malyl-CoA + H2O <=> (S)-Malate + CoA (R10612, EC 3.1.2.30). Catalysed by (3S)-malyl-CoA thioesterase: R1T40_12735.
12. From the product of step 9: Propanoyl-CoA => (S)-Methylmalonyl-CoA. ATP + Propanoyl-CoA + HCO3- <=> ADP + Orthophosphate + (S)-Methylmalonyl-CoA (R01859, EC 6.4.1.3). Catalysed by propionyl-CoA carboxylase alpha subunit: R1T40_08015; propionyl-CoA carboxylase beta subunit: R1T40_08045.
13. (S)-Methylmalonyl-CoA => (R)-Methylmalonyl-CoA. (R)-Methylmalonyl-CoA <=> (S)-Methylmalonyl-CoA (R02765, EC 5.1.99.1). Catalysed by methylmalonyl-CoA/ethylmalonyl-CoA epimerase: mce.
14. (R)-Methylmalonyl-CoA <=> Succinyl-CoA (R00833, EC 5.4.99.2). Catalysed by methylmalonyl-CoA mutase: scpA (R1T40_07995).

[Reaction sequence 2 (genes listed for only part of it)]
1. Oxaloacetate + Acetyl-CoA <=> Citrate. Citrate + CoA <=> Acetyl-CoA + H2O + Oxaloacetate (R00351, EC 2.3.3.1). Catalysed by citrate synthase: gltA (R1T40_06210).
2. Citrate <=> cis-Aconitate. Citrate <=> cis-Aconitate + H2O (R01325, EC 4.2.1.3). Catalysed by aconitate hydratase 2 / 2-methylisocitrate dehydratase: R1T40_06705; aconitate hydratase A / 2-methylisocitrate dehydratase: acnA (R1T40_06845).
3. cis-Aconitate <=> Isocitrate. Isocitrate <=> cis-Aconitate + H2O (R01900, EC 4.2.1.3). Catalysed by aconitate hydratase 2 / 2-methylisocitrate dehydratase: R1T40_06705; aconitate hydratase A / 2-methylisocitrate dehydratase: acnA.
4. Isocitrate => Oxalosuccinate. Isocitrate + NADP+ <=> Oxalosuccinate + NADPH + H+ (R01899, EC 1.1.1.42). Catalysed by isocitrate dehydrogenase: R1T40_01425.
5. Oxalosuccinate => 2-Oxoglutarate. Oxalosuccinate <=> 2-Oxoglutarate + CO2 (R00268, EC 1.1.1.42). Catalysed by isocitrate dehydrogenase: R1T40_01425.
6. 2-Oxoglutarate => L-Glutamate. L-Glutamate + NADP+ + H2O <=> 2-Oxoglutarate + Ammonia + NADPH + H+ (R00248, EC 1.4.1.3). Catalysed by glutamate dehydrogenase (NAD(P)+): R1T40_10325.
7. L-Glutamate => L-threo-3-Methylaspartate. Reaction R00262. No gene is listed for this step.
8. L-threo-3-Methylaspartate => Mesaconate. Reaction R03696. No gene is listed for this step.
9. Mesaconate => 2-Methylfumaryl-CoA. Reaction R10904. No gene is listed for this step.
10. 2-Methylfumaryl-CoA => L-erythro-3-Methylmalyl-CoA. Reaction R05076 (R1T40_12720), as in step 8 of reaction sequence 1.
11. L-erythro-3-Methylmalyl-CoA => Glyoxylate. Reaction R00934 (R1T40_18500), as in step 9 of reaction sequence 1.
12. Glyoxylate + Acetyl-CoA <=> L-Malyl-CoA. Reaction R00473 (R1T40_18500), as in step 10 of reaction sequence 1.
13. L-Malyl-CoA => (S)-Malate. Reaction R10612 (R1T40_12735), as in step 11 of reaction sequence 1.
14. (S)-Malate <=> Oxaloacetate. (S)-Malate + NAD+ <=> Oxaloacetate + NADH + H+ (R00342, EC 1.1.1.37). Catalysed by malate dehydrogenase: mdh (R1T40_12745).

[Further reactions]
* 2-Phosphoglycolate => Glycolate. 2-Phosphoglycolate + H2O <=> Glycolate + Orthophosphate (R01334, EC 3.1.3.18). Catalysed by phosphoglycolate phosphatase: R1T40_02480, R1T40_10450, R1T40_14120.
* Glycolate + Oxygen <=> Glyoxylate + Hydrogen peroxide (R00475, EC 1.1.3.15). Catalysed by glycolate dehydrogenase FAD-linked subunit: R1T40_13800; glycolate dehydrogenase FAD-binding subunit: glcE (R1T40_13795); glycolate dehydrogenase iron-sulfur subunit: glcF (R1T40_13790).
* Glyoxylate + L-Glutamate => 2-Oxoglutarate + Glycine. Glycine + 2-Oxoglutarate <=> Glyoxylate + L-Glutamate (R00372, EC 2.6.1.44). Catalysed by alanine-glyoxylate transaminase / serine-glyoxylate transaminase / serine-pyruvate transaminase: R1T40_08980.
* Glyoxylate => Glycine. L-Alanine + Glyoxylate <=> Pyruvate + Glycine (R00369, EC 2.6.1.44). Catalysed by alanine-glyoxylate transaminase / serine-glyoxylate transaminase / serine-pyruvate transaminase: R1T40_08980.
* Glycine => L-Serine. 5,10-Methylenetetrahydrofolate + Glycine + H2O <=> Tetrahydrofolate + L-Serine (R00945, EC 2.1.2.1). Catalysed by glycine hydroxymethyltransferase: glyA (R1T40_07545).
* L-Serine + Glyoxylate <=> Hydroxypyruvate + Glycine (R00588, EC 2.6.1.45). Catalysed by alanine-glyoxylate transaminase / serine-glyoxylate transaminase / serine-pyruvate transaminase: R1T40_08980.
* Hydroxypyruvate => D-Glycerate. D-Glycerate + NAD+ <=> Hydroxypyruvate + NADH + H+ (R01388, EC 1.1.1.26, 1.1.1.81). Catalysed by glyoxylate reductase: R1T40_01440; glyoxylate/hydroxypyruvate reductase: R1T40_11445, R1T40_20425.
* Hydroxypyruvate => D-Glycerate. D-Glycerate + NADP+ <=> Hydroxypyruvate + NADPH + H+ (R01392, EC 1.1.1.79, 1.1.1.81). Catalysed by glyoxylate/hydroxypyruvate reductase: R1T40_11445, R1T40_20425.
* Glycine => Ammonia. Glycine + Tetrahydrofolate + NAD+ <=> 5,10-Methylenetetrahydrofolate + Ammonia + CO2 + NADH + H+ (R01221, EC 1.4.1.27). Catalysed by glycine cleavage system P protein (glycine dehydrogenase): gcvP (R1T40_11450); dihydrolipoyl dehydrogenase: lpdA (R1T40_06395), lpdA (R1T40_12790); glycine cleavage system T protein (aminomethyltransferase): gcvT (R1T40_11460); glycine cleavage system H protein: gcvH (R1T40_11455).
* (S)-Malate <=> Glyoxylate. (S)-Malate + CoA <=> Acetyl-CoA + H2O + Glyoxylate (R00472, EC 2.3.3.9). Catalysed by malate synthase: R1T40_02375.
* L-Aspartate + Glyoxylate => Glycine + Oxaloacetate. Glycine + Oxaloacetate <=> Glyoxylate + L-Aspartate (R00373, EC 2.6.1.35). Catalysed by glycine---oxaloacetate transaminase: R1T40_17885.
* Glycine + Glyoxylate => D-erythro-3-Hydroxyaspartate. D-erythro-3-Hydroxyaspartate <=> Glycine + Glyoxylate (R09718, EC 4.1.3.41). Catalysed by 3-hydroxy-D-aspartate aldolase: R1T40_17875.
* D-erythro-3-Hydroxyaspartate => Iminoaspartate. D-erythro-3-Hydroxyaspartate <=> Iminoaspartate + H2O (R13464, EC 4.2.1.184). Catalysed by (3S)-3-hydroxy-D-aspartate dehydratase: R1T40_17880.
* Iminoaspartate => L-Aspartate. L-Aspartate + NAD+ <=> Iminoaspartate + NADH + H+ (R07410, EC 1.4.1.29). Catalysed by iminosuccinate reductase: R1T40_17870.
* Formate <=> CO2. Formate + NAD+ <=> H+ + CO2 + NADH (R00519, EC 1.17.1.9). Catalysed by formate dehydrogenase major subunit: R1T40_20075, fdhF (R1T40_20840); formate dehydrogenase iron-sulfur subunit: fdh3B (R1T40_20080); formate dehydrogenase subunit gamma: R1T40_20085; formate dehydrogenase beta subunit: R1T40_20835.
* Glycolate <=> Glyoxylate. Glycolate + NADP+ <=> Glyoxylate + NADPH + H+ (R00465, EC 1.1.1.79). Catalysed by glyoxylate/hydroxypyruvate reductase: R1T40_11445, R1T40_20425.
* Glycolate => Glyoxylate. Glycolate + Acceptor <=> Glyoxylate + Reduced acceptor (R00476, EC 1.1.99.14). Catalysed by glycolate dehydrogenase FAD-linked subunit: R1T40_13800; glycolate dehydrogenase FAD-binding subunit: glcE; glycolate dehydrogenase iron-sulfur subunit: glcF.
* Glycolate <=> Glyoxylate. Glycolate + NAD+ <=> Glyoxylate + NADH + H+ (R00717, EC 1.1.1.26). Catalysed by glyoxylate reductase: R1T40_01440.
* L-Glutamate => L-Glutamine. ATP + L-Glutamate + Ammonia <=> ADP + Orthophosphate + L-Glutamine (R00253, EC 6.3.1.2). Catalysed by glutamine synthetase: glnA (R1T40_06770), R1T40_07715, R1T40_07725, R1T40_12515, R1T40_17160.
* Hydroxypyruvate <=> 2-Hydroxy-3-oxopropanoate (R01394, EC 5.3.1.22). Catalysed by hydroxypyruvate isomerase: R1T40_11965.
* D-Glycerate => 2-Phospho-D-glycerate. D-Glycerate + ATP <=> 2-Phospho-D-glycerate + ADP (R08572, EC 2.7.1.165). Catalysed by glycerate 2-kinase: R1T40_17615.
* Acetate => Acetyl-CoA. ATP + Acetate + CoA <=> AMP + Diphosphate + Acetyl-CoA (R00235, EC 6.2.1.1). Catalysed by acetyl-CoA synthetase: R1T40_02515, acs (R1T40_07085).
* 4-Hydroxy-2-oxoglutarate <=> Pyruvate + Glyoxylate (R00470, EC 4.1.3.42). Catalysed by 2-dehydro-3-deoxyphosphogluconate aldolase / (4S)-4-hydroxy-2-oxoglutarate aldolase: eda (R1T40_19935).
* N-Formylderivatives => Formate. N-Formyl-L-glutamate + H2O <=> Formate + L-Glutamate (R00525, EC 3.5.1.68). Catalysed by N-formylglutamate deformylase: hutG (R1T40_16675).

The pathway described above: Glyoxylate and dicarboxylate metabolism - Tritonibacter scottomollicae
KEGG pathway tsco00630
Class: Metabolism > Carbohydrate metabolism

[Modules complete in this genome]
* Ethylmalonyl pathway (M00373)
* Propanoyl-CoA metabolism, propanoyl-CoA => succinyl-CoA (M00741)
* Glycine cleavage system (M00621)
